Siroheme biosynthesis in Alicyclobacillus hesperidum

Class: Porphyrin-containing compound metabolism. Proteins placed by automatic annotation (unreviewed entries).

Sub-pathway: sirohydrochlorin from precorrin-2
Step 1 of 1: precorrin-2 dehydrogenase (EC 1.3.1.76). Genes: SAMN04489725_102116 (A0A1H2R206)
  precorrin-2 + NAD(+) = sirohydrochlorin + NADH + 2 H(+) [RHEA:15613]
